Organism: Flavobacterium profundi. Proteins placed by automatic annotation (unreviewed entries).

Sub-pathway: CTP from cytidine
Step 1 of 3: uridine/cytidine kinase (EC 2.7.1.48). Genes: GOQ30_08500 (A0A6I4ISL2)
  cytidine + ATP = CMP + ADP + H(+) [RHEA:24674]
  uridine + ATP = UMP + ADP + H(+) [RHEA:16825]

Pathway: CTP biosynthesis via salvage pathway (pyrimidine metabolism) in Flavobacterium profundi.
